Carbohydrate-active enzymes of one genome, by CAZy family (locus or protein name [GenBank protein]).
Glycoside Hydrolases (GH) in 27 proteins; GlycosylTransferases (GT) in 37 proteins; Polysaccharide Lyases (PL) in 3 proteins; Carbohydrate Esterases (CE) in 2 proteins; Carbohydrate-Binding Modules (CBM) in 8 proteins

GH3 (2): PSH58_21990 (BglX) [WLH94565.1]; PSH58_09095 (NagZ) [WLH97506.1]
GH13 (3): PSH58_15280 [WLH93352.1]; PSH58_10095 [WLH97687.1]; PSH58_10100 (TreS) [WLH97688.1]
GH15 (1): PSH58_08670 [WLH97434.1]
GH19 (1): PSH58_22880 [WLH94730.1]
GH23 (5): PSH58_20255 [WLH94257.1]; PSH58_05420 (MltF) [WLH96846.1]; PSH58_09030 [WLH97493.1]; PSH58_27495 [WLH95554.1]; PSH58_11860 [WLH97981.1]
GH23+CBM50+CBM50 (1): PSH58_13250 [WLH98241.1]
GH37 (1): PSH58_12355 (TreA) [WLH98073.1]
GH68 (1): PSH58_03295 [WLH96460.1]
GH73 (1): PSH58_21045 (FlgJ) [WLH94395.1]
GH77 (1): PSH58_15275 (MalQ) [WLH93351.1]
GH102 (1): PSH58_26890 [WLH95440.1]
GH103 (2): PSH58_03535 (MltB) [WLH96506.1]; PSH58_03575 [WLH96512.1]
GH186 (1): PSH58_23415 [WLH94822.1]
GHnc (3): PSH58_18600 [WLH93959.1]; PSH58_08080 (MltG) [WLH97326.1]; PSH58_03540 [WLH96507.1]
GT2 (7): PSH58_19130 [WLH94054.1]; PSH58_20995 [WLH94385.1]; PSH58_28550 (PgaC) [WLH95750.1]; PSH58_02380 [WLH96291.1]; PSH58_02085 (MdoH) [WLH96238.1]; PSH58_05215 (Alg8) [WLH98469.1]; PSH58_02575 [WLH96325.1]
GT2+GT2+GT4 (1): PSH58_21030 [WLH94392.1]
GT4 (9): PSH58_20435 [WLH94287.1]; PSH58_19115 [WLH94052.1]; PSH58_20425 [WLH94285.1]; PSH58_28955 [WLH95827.1]; PSH58_02545 [WLH96319.1]; PSH58_28920 [WLH95820.1]; PSH58_04575 [WLH96695.1]; PSH58_28925 [WLH95821.1]; PSH58_05825 [WLH96921.1]
GT5 (1): PSH58_15265 (GlgA) [WLH93349.1]
GT9 (2): PSH58_02540 (WaaC) [WLH96318.1]; PSH58_02535 (WaaF) [WLH96317.1]
GT19 (1): PSH58_23080 (LpxB) [WLH94762.1]
GT28 (1): PSH58_05055 (MurG) [WLH96779.1]
GT30 (1): PSH58_02640 (WaaA) [WLH96338.1]
GT44 (1): PSH58_03210 [WLH96445.1]
GT51 (3): PSH58_24345 (MrcB) [WLH94990.1]; PSH58_02235 [WLH98443.1]; PSH58_27180 (MtgA) [WLH95497.1]
GT104 (1): PSH58_20165 (EarP) [WLH94240.1]
GT119 (2): PSH58_03530 (RodA) [WLH98450.1]; PSH58_05050 (FtsW) [WLH98466.1]
GT121 (1): PSH58_19120 [WLH94053.1]
GT133 (1): PSH58_20460 [WLH94291.1]
GTnc (4): PSH58_20975 (PseG) [WLH94381.1]; PSH58_15965 [WLH93476.1]; PSH58_02590 [WLH96328.1]; PSH58_14120 [WLH98407.1]
PL5 (1): PSH58_05185 [WLH98467.1]
PL7 (2): PSH58_26820 [WLH95426.1]; PSH58_26815 [WLH95425.1]
CE4 (1): PSH58_07395 (PuuE) [WLH97199.1]
CE11 (1): PSH58_05085 (LpxC) [WLH96785.1]
CBM48+GH13 (3): PSH58_15290 (GlgX) [WLH93354.1]; PSH58_15270 (TreZ) [WLH93350.1]; PSH58_10105 (GlgB) [WLH97689.1]
CBM50 (4): PSH58_22995 [WLH94747.1]; PSH58_02785 [WLH96365.1]; PSH58_01535 (LysM) [WLH96139.1]; PSH58_00380 [WLH95932.1]

The entry described above is Pseudomonas sp. FP53.